# Photosynthesis > photophosphorylation > photosystem II > PS-II complex > component PsbX

Organism: Chara braunii
Source: MapMan bin assignment (PLAZA 5.0)

Genes assigned to this bin (1):
- CBR_g37553

Identifier: 1.1.1.2.12
Parent bin: Photosynthesis > photophosphorylation > photosystem II > PS-II complex
